Tetrahydrofolate biosynthesis in Krasilnikovia cinnamomea

Class: Cofactor biosynthesis. Proteins placed by automatic annotation (unreviewed entries).

Sub-pathway: 2-amino-4-hydroxy-6-hydroxymethyl-7,8-dihydropteridine diphosphate from 7,8-dihydroneopterin triphosphate
Step 3 of 4: dihydroneopterin aldolase (EC 4.1.2.25). Genes: EV385_2405 (A0A4Q7ZIF3)
  7,8-dihydroneopterin = 6-hydroxymethyl-7,8-dihydropterin + glycolaldehyde [RHEA:10540]
Step 4 of 4: 2-amino-4-hydroxy-6-hydroxymethyldihydropteridine diphosphokinase (EC 2.7.6.3). Genes: EV385_2404 (A0A4Q7ZKC3)
  6-hydroxymethyl-7,8-dihydropterin + ATP = (7,8-dihydropterin-6-yl)methyl diphosphate + AMP + H(+) [RHEA:11412]

Sub-pathway: 7,8-dihydrofolate from 2-amino-4-hydroxy-6-hydroxymethyl-7,8-dihydropteridine diphosphate and 4-aminobenzoate
Step 1 of 2: dihydropteroate synthase (EC 2.5.1.15). Genes: EV385_2406 (A0A4Q7ZJG5)
  (7,8-dihydropterin-6-yl)methyl diphosphate + 4-aminobenzoate = 7,8-dihydropteroate + diphosphate [RHEA:19949]

Not placed at a step:
Other members. Genes: EV385_0007 (A0A4Q7ZDH8)
